Adenosylcobalamin biosynthesis in Corallococcus exercitus

Class: Cofactor biosynthesis. Proteins placed by automatic annotation (unreviewed entries).

Sub-pathway: adenosylcobalamin from cob(II)yrinate a,c-diamide
Step 2 of 7: corrinoid adenosyltransferase (EC 2.5.1.17). Genes: HMI49_33685 (A0A3A8HRW7)
  2 cob(II)yrinate a,c diamide + reduced [electron-transfer flavoprotein] + 2 ATP = 2 adenosylcob(III)yrinate a,c-diamide + 2 triphosphate + oxidized [electron-transfer flavoprotein] + 3 H(+) [RHEA:11528]
  2 cob(II)alamin + reduced [electron-transfer flavoprotein] + 2 ATP = 2 adenosylcob(III)alamin + 2 triphosphate + oxidized [electron-transfer flavoprotein] + 3 H(+) [RHEA:28671]
